Fatty acid beta-oxidation in Drosophila yakuba

Class: Lipid metabolism. Proteins placed by automatic annotation (unreviewed entries).

Member: carnitine O-palmitoyltransferase (EC 2.3.1.21). Genes: Dyak\GE13102 (Dyak_GE13102, B4P871)
  (R)-carnitine + hexadecanoyl-CoA = O-hexadecanoyl-(R)-carnitine + CoA [RHEA:12661]
Member: enoyl-CoA hydratase (EC 4.2.1.17); 3-hydroxyacyl-CoA dehydrogenase (EC 1.1.1.35); long-chain-3-hydroxyacyl-CoA dehydrogenase (EC 1.1.1.211). Genes: Dyak\GE10479 (Dyak_GE10479, B4NY54)
  a (3S)-3-hydroxyacyl-CoA = a (2E)-enoyl-CoA + H2O [RHEA:16105]
  a (3S)-3-hydroxyacyl-CoA + NAD(+) = a 3-oxoacyl-CoA + NADH + H(+) [RHEA:22432]
  a 4-saturated-(3S)-3-hydroxyacyl-CoA = a (3E)-enoyl-CoA + H2O [RHEA:20724]
  (3S)-hydroxyhexadecanoyl-CoA + NAD(+) = 3-oxohexadecanoyl-CoA + NADH + H(+) [RHEA:31159]
  (3S)-hydroxydecanoyl-CoA + NAD(+) = 3-oxodecanoyl-CoA + NADH + H(+) [RHEA:31187]
  (3S)-hydroxyoctanoyl-CoA + NAD(+) = 3-oxooctanoyl-CoA + NADH + H(+) [RHEA:31195]
  (3S)-hydroxyhexadecanoyl-CoA = (2E)-hexadecenoyl-CoA + H2O [RHEA:31163]
  (3S)-hydroxyoctanoyl-CoA = (2E)-octenoyl-CoA + H2O [RHEA:31199]
  (3S)-3-hydroxydodecanoyl-CoA = (2E)-dodecenoyl-CoA + H2O [RHEA:31075]
  (3S)-hydroxytetradecanoyl-CoA + NAD(+) = 3-oxotetradecanoyl-CoA + NADH + H(+) [RHEA:31167]
  (3S)-3-hydroxydodecanoyl-CoA + NAD(+) = 3-oxododecanoyl-CoA + NADH + H(+) [RHEA:31179]
  a long-chain (3S)-3-hydroxy fatty acyl-CoA + NAD(+) = a long-chain 3-oxo-fatty acyl-CoA + NADH + H(+) [RHEA:52656]
  1'-[1,2-di-(9Z,12Z-octadecadienoyl)-sn-glycero-3-phospho]-3'-[1-(9Z,12Z-octadecadienoyl)-sn-glycero-3-phospho]-glycerol + (9Z,12Z)-octadecadienoyl-CoA = 1',3'-bis-[1,2-di-(9Z,12Z-octadecadienoyl)-sn-glycero-3-phospho]-glycerol + CoA [RHEA:43672]
  1'-[1,2-di-(9Z,12Z-octadecadienoyl)-sn-glycero-3-phospho]-3'-[1-(9Z,12Z-octadecadienoyl)-sn-glycero-3-phospho]-glycerol + (9Z)-octadecenoyl-CoA = 1'-[1,2-di-(9Z,12Z-octadecadienoyl)-sn-glycero-3-phospho]-3'-[1-(9Z,12Z-octadecadienoyl)-2-(9Z-octadecenoyl)-sn-glycero-3-phospho]-glycerol + CoA [RHEA:43676]
  1'-[1,2-di-(9Z,12Z-octadecadienoyl)-sn-glycero-3-phospho]-3'-[1-(9Z,12Z-octadecadienoyl)-sn-glycero-3-phospho]-glycerol + hexadecanoyl-CoA = 1'-[1,2-di-(9Z,12Z-octadecadienoyl)-sn-glycero-3-phospho]-3'-[1-(9Z,12Z-octadecadienoyl)-2-hexadecanoyl-sn-glycero-3-phospho]-glycerol + CoA [RHEA:43680]
Member. Genes: Dyak\GE20347 (Dyak_GE20347, B4PCX3)
  4,8-dimethylnonanoyl-CoA + (R)-carnitine = O-4,8-dimethylnonanoyl-(R)-carnitine + CoA [RHEA:44860]
Member. Genes: Dyak\GE15891 (Dyak_GE15891, B4PYX4)
  (3E,5Z)-octadienoyl-CoA = (2E,4E)-octadienoyl-CoA [RHEA:45244]
  (3E,5Z,8Z,11Z,14Z)-eicosapentaenoyl-CoA = (2E,4E,8Z,11Z,14Z)-eicosapentaenoyl-CoA [RHEA:45224]
Other members. Genes: Dyak\GE17252 (Dyak_GE17252, B4PXQ6)
